Organism: Pseudomonas putida. Proteins placed by automatic annotation (unreviewed entries).

Sub-pathway: 1-deoxy-D-xylulose 5-phosphate from D-glyceraldehyde 3-phosphate and pyruvate
Step 1 of 1: 1-deoxy-D-xylulose-5-phosphate synthase (EC 2.2.1.7). Genes: dxs (KF715C_ch5540, A0A1L7N6M0)
  D-glyceraldehyde 3-phosphate + pyruvate + H(+) = 1-deoxy-D-xylulose 5-phosphate + CO2 [RHEA:12605]

Pathway: 1-deoxy-D-xylulose 5-phosphate biosynthesis (metabolic intermediate biosynthesis) in Pseudomonas putida.
